A KEGG organism pathway
Organism: Xylella taiwanensis (Prokaryotes > Bacteria > other Gammaproteobacteria > Xylella)
Derived from the reference map by orthology, which does not show that the pathway is active here.

Reaction sequence 1:
(1) Pyruvate + Thiamin diphosphate => 2-(alpha-Hydroxyethyl)thiamine diphosphate. Pyruvate + Thiamin diphosphate <=> 2-(alpha-Hydroxyethyl)thiamine diphosphate + CO2 (R00014, EC 1.2.4.1). Catalysed by pyruvate dehydrogenase E1 component: aceE (AB672_04055).
(2) 2-(alpha-Hydroxyethyl)thiamine diphosphate + Enzyme N6-(lipoyl)lysine <=> [Dihydrolipoyllysine-residue acetyltransferase] S-acetyldihydrolipoyllysine + Thiamin diphosphate (R03270, EC 1.2.4.1). Catalysed by pyruvate dehydrogenase E1 component: aceE.
(3) [Dihydrolipoyllysine-residue acetyltransferase] S-acetyldihydrolipoyllysine <=> Acetyl-CoA + Enzyme N6-(dihydrolipoyl)lysine. Acetyl-CoA + Enzyme N6-(dihydrolipoyl)lysine <=> CoA + [Dihydrolipoyllysine-residue acetyltransferase] S-acetyldihydrolipoyllysine (R02569, EC 2.3.1.12). Catalysed by pyruvate dehydrogenase E2 component (dihydrolipoyllysine-residue acetyltransferase): AB672_11175.
- Alternative to steps 1-3: Pyruvate => Acetyl-CoA. Pyruvate + CoA + NAD+ <=> Acetyl-CoA + CO2 + NADH + H+ (R00209, EC 1.2.1.104). Catalysed by pyruvate dehydrogenase E1 component: aceE; dihydrolipoyl dehydrogenase: AB672_11180, AB672_07745; pyruvate dehydrogenase E2 component (dihydrolipoyllysine-residue acetyltransferase): AB672_11175.
(4) Enzyme N6-(dihydrolipoyl)lysine <=> Enzyme N6-(lipoyl)lysine. Enzyme N6-(dihydrolipoyl)lysine + NAD+ <=> Enzyme N6-(lipoyl)lysine + NADH + H+ (R07618, EC 1.8.1.4). Catalysed by dihydrolipoyl dehydrogenase: AB672_11180, AB672_07745.

Further reactions:
- (S)-Malate <=> Pyruvate + CO2. (S)-Malate + NADP+ <=> Pyruvate + CO2 + NADPH + H+ (R00216, EC 1.1.1.40). Catalysed by malate dehydrogenase (oxaloacetate-decarboxylating)(NADP+): AB672_01585.
- Oxaloacetate <=> (S)-Malate. (S)-Malate + NAD+ <=> Oxaloacetate + NADH + H+ (R00342, EC 1.1.1.37). Catalysed by malate dehydrogenase: AB672_03215.
- Pyruvate <=> Phosphoenolpyruvate. ATP + Pyruvate + H2O <=> AMP + Phosphoenolpyruvate + Orthophosphate (R00199, EC 2.7.9.2). Catalysed by pyruvate, water dikinase: AB672_03400.
- Phosphoenolpyruvate => Pyruvate. ATP + Pyruvate <=> ADP + Phosphoenolpyruvate (R00200, EC 2.7.1.40). Catalysed by pyruvate kinase: AB672_11380.
- Acetate <=> Acetyl adenylate. ATP + Acetate <=> Diphosphate + Acetyl adenylate (R00316, EC 6.2.1.1). Catalysed by acetyl-CoA synthetase: AB672_07440.
- Acetyl adenylate <=> Acetyl-CoA. Acetyl adenylate + CoA <=> AMP + Acetyl-CoA (R00236, EC 6.2.1.1). Catalysed by acetyl-CoA synthetase: AB672_07440.
- Acetyl-CoA => Malonyl-CoA. ATP + Acetyl-CoA + HCO3- <=> ADP + Orthophosphate + Malonyl-CoA (R00742, EC 6.4.1.2). Catalysed by acetyl-CoA carboxylase, biotin carboxylase subunit: AB672_00190; acetyl-CoA carboxylase carboxyl transferase subunit alpha: AB672_00920; acetyl-CoA carboxylase carboxyl transferase subunit beta: AB672_08145; acetyl-CoA carboxylase biotin carboxyl carrier protein: AB672_00185.
- Acetyl-CoA => alpha-Isopropylmalate. alpha-Isopropylmalate + CoA <=> Acetyl-CoA + 3-Methyl-2-oxobutanoic acid + H2O (R01213, EC 2.3.3.13). Catalysed by 2-isopropylmalate synthase: AB672_05950.
- Phosphoenolpyruvate => Pyruvate. Nucleoside triphosphate + Pyruvate <=> NDP + Phosphoenolpyruvate (R02320, EC 2.7.1.40). Catalysed by pyruvate kinase: AB672_11380.
- (S)-Malate <=> Fumarate. (S)-Malate <=> Fumarate + H2O (R01082, EC 4.2.1.2). Catalysed by fumarate hydratase, class I: AB672_06495; fumarate hydratase, class II: AB672_07710.
- (S)-Malate <=> Oxaloacetate. (S)-Malate + FAD <=> Oxaloacetate + FADH2 (R01257, EC 1.1.5.4). Catalysed by malate dehydrogenase (quinone): AB672_09875.
- Ethanol <=> Acetaldehyde. Ethanol + NADP+ <=> Acetaldehyde + NADPH + H+ (R00746, EC 1.1.1.2). Catalysed by alcohol dehydrogenase (NADP+): AB672_04575, AB672_02745.
- (R)-S-Lactoylglutathione => (R)-Lactate. (R)-S-Lactoylglutathione + H2O <=> Glutathione + (R)-Lactate (R01736, EC 3.1.2.6). Catalysed by hydroxyacylglutathione hydrolase: AB672_05360.
- (R)-S-Lactoylglutathione <=> Methylglyoxal. (R)-S-Lactoylglutathione <=> Glutathione + Methylglyoxal (R02530, EC 4.4.1.5). Catalysed by lactoylglutathione lyase: AB672_08440.

Name of this pathway: Pyruvate metabolism - Xylella taiwanensis
KEGG pathway xtw00620
Class: Metabolism > Carbohydrate metabolism

Modules complete in this genome:
- Pyruvate oxidation, pyruvate => acetyl-CoA (M00307)
